Alanine, aspartate and glutamate metabolism - Roseibium aggregatum
KEGG pathway ragg00250
Organism: Roseibium aggregatum (Prokaryotes > Bacteria > Alphaproteobacteria > Roseibium)
Derived from the reference map by orthology, which does not show that the pathway is active here.
Class: Metabolism > Amino acid metabolism

GABA (gamma-Aminobutyrate) shunt (module M00027, partly present):
Step 1: L-Glutamate => 4-Aminobutanoate. Reaction R00261. No gene is listed for this step.
Step 2: 4-Aminobutanoate <=> Succinate semialdehyde. 4-Aminobutanoate + Pyruvate <=> Succinate semialdehyde + L-Alanine (R10178, EC 2.6.1.96). Catalysed by 4-aminobutyrate---pyruvate transaminase: QUB73_24415.
Step 3: Succinate semialdehyde => Succinate. Succinate semialdehyde + NAD+ + H2O <=> Succinate + NADH + H+ (R00713, EC 1.2.1.16). Catalysed by succinate-semialdehyde dehydrogenase / glutarate-semialdehyde dehydrogenase: QUB73_04995, QUB73_16975, QUB73_21765, QUB73_28285, QUB73_29580. Alternatively: Succinate semialdehyde + NADP+ + H2O <=> Succinate + NADPH + H+ (R00714, EC 1.2.1.16, 1.2.1.79). Catalysed by succinate-semialdehyde dehydrogenase / glutarate-semialdehyde dehydrogenase: QUB73_04995, QUB73_16975, QUB73_21765, QUB73_28285, QUB73_29580.

Further reactions:
  L-Glutamate <=> Ammonia + 2-Oxoglutarate. L-Glutamate + NAD+ + H2O <=> 2-Oxoglutarate + Ammonia + NADH + H+ (R00243, EC 1.4.1.2). Catalysed by glutamate dehydrogenase: QUB73_02285.
  L-Glutamate <=> Ammonia + 2-Oxoglutarate. L-Glutamate + NADP+ + H2O <=> 2-Oxoglutarate + Ammonia + NADPH + H+ (R00248, EC 1.4.1.13). Catalysed by glutamate synthase (NADPH) large chain: gltB (QUB73_05450); glutamate synthase (NADPH) small chain: QUB73_05445.
  L-Glutamine + 2-Oxoglutarate => L-Glutamate. 2 L-Glutamate + NADP+ <=> L-Glutamine + 2-Oxoglutarate + NADPH + H+ (R00114, EC 1.4.1.13). Catalysed by glutamate synthase (NADPH) large chain: gltB; glutamate synthase (NADPH) small chain: QUB73_05445.
  L-Glutamate => L-Glutamine. ATP + L-Glutamate + Ammonia <=> ADP + Orthophosphate + L-Glutamine (R00253, EC 6.3.1.2). Catalysed by glutamine synthetase: QUB73_06845, glnA (QUB73_14320), QUB73_24165, QUB73_24175.
  L-Glutamine => Ammonia + L-Glutamate. L-Glutamine + H2O <=> L-Glutamate + Ammonia (R00256, EC 3.5.1.2, 6.3.5.5). Catalysed by glutaminase: QUB73_26085; carbamoyl-phosphate synthase large subunit: carB (QUB73_08965), QUB73_29920; carbamoyl-phosphate synthase small subunit: carA (QUB73_08980); phosphoribosylformylglycinamidine synthase subunit PurQ / glutaminase: purQ (QUB73_11695).
  L-Glutamine => Carbamoyl phosphate. 2 ATP + L-Glutamine + HCO3- + H2O <=> 2 ADP + Orthophosphate + L-Glutamate + Carbamoyl phosphate (R00575, EC 6.3.5.5). Catalysed by carbamoyl-phosphate synthase large subunit: carB, QUB73_29920; carbamoyl-phosphate synthase small subunit: carA.
  L-Glutamine => D-Glucosamine 6-phosphate. L-Glutamine + D-Fructose 6-phosphate <=> L-Glutamate + D-Glucosamine 6-phosphate (R00768, EC 2.6.1.16). Catalysed by glutamine---fructose-6-phosphate transaminase (isomerizing): glmS (QUB73_15065), QUB73_16170.
  L-Glutamine => 5-Phosphoribosylamine. 5-Phosphoribosylamine + Diphosphate + L-Glutamate <=> L-Glutamine + 5-Phospho-alpha-D-ribose 1-diphosphate + H2O (R01072, EC 2.4.2.14). Catalysed by amidophosphoribosyltransferase: purF (QUB73_18080).
  (S)-1-Pyrroline-5-carboxylate <=> L-Glutamate. (S)-1-Pyrroline-5-carboxylate + NAD+ + 2 H2O <=> L-Glutamate + NADH + H+ (R00707, EC 1.2.1.88). Catalysed by RHH-type transcriptional regulator, proline utilization regulon repressor / proline dehydrogenase / delta 1-pyrroline-5-carboxylate dehydrogenase: putA (QUB73_24920).
  (S)-1-Pyrroline-5-carboxylate <=> L-Glutamate. (S)-1-Pyrroline-5-carboxylate + NADP+ + 2 H2O <=> L-Glutamate + NADPH + H+ (R00708, EC 1.2.1.88). Catalysed by RHH-type transcriptional regulator, proline utilization regulon repressor / proline dehydrogenase / delta 1-pyrroline-5-carboxylate dehydrogenase: putA.
  Pyruvate => L-Alanine. L-Alanine + NAD+ + H2O <=> Pyruvate + Ammonia + NADH + H+ (R00396, EC 1.4.1.1). Catalysed by alanine dehydrogenase: ald (QUB73_10350).
  L-Alanine => Pyruvate. L-Alanine + Glyoxylate <=> Pyruvate + Glycine (R00369, EC 2.6.1.44). Catalysed by alanine-glyoxylate transaminase / serine-glyoxylate transaminase / serine-pyruvate transaminase: QUB73_00430.
  L-Aspartate <=> Oxaloacetate. L-Aspartate + 2-Oxoglutarate <=> Oxaloacetate + L-Glutamate (R00355, EC 2.6.1.1). Catalysed by aspartate aminotransferase: QUB73_02855, QUB73_08900.
  L-Aspartate => Oxaloacetate. L-Aspartate + H2O + Oxygen <=> Oxaloacetate + Ammonia + Hydrogen peroxide (R00357, EC 1.4.3.16). Catalysed by L-aspartate oxidase: QUB73_22935.
  L-Aspartate <=> L-Asparagine. ATP + L-Aspartate + L-Glutamine + H2O <=> AMP + Diphosphate + L-Asparagine + L-Glutamate (R00578, EC 6.3.5.4). Catalysed by asparagine synthase (glutamine-hydrolysing): QUB73_12615.
  L-Aspartate => N6-(1,2-Dicarboxyethyl)-AMP. GTP + IMP + L-Aspartate <=> GDP + Orthophosphate + N6-(1,2-Dicarboxyethyl)-AMP (R01135, EC 6.3.4.4). Catalysed by adenylosuccinate synthase: QUB73_05920.
  N6-(1,2-Dicarboxyethyl)-AMP => Fumarate. N6-(1,2-Dicarboxyethyl)-AMP <=> Fumarate + AMP (R01083, EC 4.3.2.2). Catalysed by adenylosuccinate lyase: purB (QUB73_11750).
  L-Aspartate => N-Carbamoyl-L-aspartate. Carbamoyl phosphate + L-Aspartate <=> Orthophosphate + N-Carbamoyl-L-aspartate (R01397, EC 2.1.3.2). Catalysed by aspartate carbamoyltransferase catalytic subunit: QUB73_17560.
  L-Aspartate => N-(L-Arginino)succinate. ATP + L-Citrulline + L-Aspartate <=> AMP + Diphosphate + N-(L-Arginino)succinate (R01954, EC 6.3.4.5). Catalysed by argininosuccinate synthase: QUB73_03680.
  N-(L-Arginino)succinate => Fumarate. N-(L-Arginino)succinate <=> Fumarate + L-Arginine (R01086, EC 4.3.2.1). Catalysed by argininosuccinate lyase: argH (QUB73_02110).
